Gut microbiome atlas model msp_0102: Reactions with no subsystem (part 1 of 3)
Organism: unclassified Bacteroides (metagenomic species pangenome msp_0102)
568 reactions.

reaction | equation | compartment | EC | gene rule | PMID
Ferrocytochrome-c:hydrogen-peroxide oxidoreductase | H2O2 + 2 H+ + 2 Cytochrome c2+ → 2 H2O + 2 Cytochrome c3+ | cytosol | 1.11.1.5 | - | -
Raffinose:raffinose alpha-D-galactosyltransferase | 2 Melitose ⇌ Sucrose + 1F-alpha-D-Galactosylraffinose | cytosol | 2.4.1.166 | - | -
NDP-glucose:D-fructose 2-alpha-D-glucosyltransferase | D-Fructose + NDP-glucose ⇌ Sucrose + NDP | cytosol | 2.4.1.13 | - | -
4-(4-Deoxy-beta-D-gluc-4-enuronosyl)-D-galacturonate lyase | 4-(4-Deoxy-beta-D-gluc-4-enuronosyl)-D-galacturonate → 2 5-Dehydro-4-deoxy-D-glucuronate | cytosol | 4.2.2.6 | - | -
CoA:NAD+ oxidoreductase | NADH + H+ + CoA-disulfide → NAD + 2 CoA | cytosol | 1.8.1.14 | - | -
Triphosphate phosphohydrolase | Phosphate + PPi → H2O + Triphosphate | cytosol | 3.6.1.25, 3.6.1.1 | - | -
ATP:polyphosphate phosphotransferase | ADP + H+ + Triphosphate → ATP + PPi | cytosol | 2.7.4.1 | - | -
adenylate kinase (Inorganic triphosphate) | AMP + H+ + Triphosphate ⇌ ADP + PPi | cytosol | 2.7.4.3 | - | -
(S)-Lactate adenylohydrolase | H2O + P1,P2-Bis(5'-adenosyl) triphosphate ⇌ ADP + AMP | cytosol | 3.6.1.29 | - | -
Acetamide amidohydrolase | H2O + Acetamide → NH3 + Acetate | cytosol | 3.5.1.4 | - | -
O-Acetylhomoserine succinate-lyase (adding cysteine) | Selenocysteine + O-Acetylhomoserine ⇌ Acetate + H+ + Selenocystathionine | cytosol | 2.5.1.48 | - | -
Acetyl-CoA:glycine C-acetyltransferase | CoA + 2-Amino-acetoacetate → Acetyl-CoA + Glycine | cytosol | 2.3.1.29 | - | -
Acetyl-CoA:maltose O-acetyltransferase | Acetyl-CoA + Maltose → CoA + Acetyl-maltose | cytosol | 2.3.1.79 | - | -
Acetyl-CoA:kanamycin-B N6'-acetyltransferase | Acetyl-CoA + Bekanamycin → CoA + H+ + N6'-Acetylkanamycin-B | cytosol | 2.3.1.82 | - | -
dTDP-4-acetamido-4,6-dideoxy-D-glucose:2-oxoglutarate | CoA + 2-Oxoglutarate + H+ + dTDP-4-acetamido-4,6-dideoxy-D-glucose ⇌ Acetyl-CoA + L-Glutamate + dTDP-4-oxo-6-deoxy-D-glucose | cytosol | 2.6.1.33 | - | -
Acetyl-CoA:chloramphenicol O3-acetyltransferase | Acetyl-CoA + Chloramphenicol → CoA + Chloramphenicol 3-acetate | cytosol | 2.3.1.28 | - | -
KAS8 | 14 NADPH + Acetyl-CoA + 20 H+ + 7 Malonyl-CoA → 6 H2O + 14 NADP + 8 CoA + 7 CO2 + Palmitate | cytosol | 2.3.1.41 | - | -
b-ketoacyl synthetase (n-C14:0) | 12 NADPH + Acetyl-CoA + 17 H+ + 6 Malonyl-CoA → 5 H2O + 12 NADP + 7 CoA + 6 CO2 + Myristic acid | cytosol | 2.3.1.41 | - | -
Acyl-CoA:beta-D-galactoside 6-acetyltransferase | Acetyl-CoA + beta-D-Galactoside → CoA + 6-Acetyl-beta-D-galactoside | cytosol | 2.3.1.18 | - | -
Acetyl-CoA:2-deoxystreptamine-antibiotic N3'-acetyltransferase | Acetyl-CoA + 2-Deoxystreptamine antibiotic → CoA + N3'-Acetyl-2-deoxystreptamine antibiotic | cytosol | 2.3.1.81 | - | -
Acetyl-CoA:carbon-dioxide ligase (ADP-forming) | Acetyl-CoA + Carboxybiotin-carboxyl-carrier protein → Malonyl-CoA + Holo-[carboxylase] | cytosol | 6.4.1.2 | - | -
KAS1 | 10 NADPH + 14 H+ + 5 Malonyl-CoA + Isobutyryl-CoA → 4 H2O + 10 NADP + 6 CoA + 5 CO2 + fa1 | cytosol | 2.3.1.41 | - | -
FACOAL140(ISO) | ATP + CoA + H+ + fa1 → PPi + AMP + fa1coa | cytosol | 6.2.1.3 | - | -
G3POA_BS | Glycerol-3-phosphate + 0.1 Palmitoyl-CoA + 0.03 strcoa + 0.03 Myristoyl-CoA + 0.07 fa11coa + 0.17 fa12coa + 0.01 fa1coa + 0.2 fa3coa + 0.34 fa4coa + 0.05 fa6coa ⇌ CoA + 0.01 1ag3p_BS | cytosol | 2.3.1.15 | - | -
glycerol-3-phosphate O-acyltransferase | Glycerol-3-phosphate + 0.1 Palmitoyl-CoA + 0.03 strcoa + 0.03 Myristoyl-CoA + 0.07 Iso-C17:0 CoA + 0.17 Anteiso-C17:0 CoA + 0.01 Iso-C14:0 CoA + 0.2 Iso-C15:0 CoA + 0.34 Anteiso-C15:0 CoA + 0.05 Iso-C16:0 CoA ⇌ CoA + 0.01 1ag3p_BS | cytosol | 2.3.1.15 | - | -
isotetradecanoyl-glycerol-3-phosphate O-acyltransferase | Glycerol-3-phosphate + fa1coa → CoA + 1-isotetradecanoyl-sn-glycerol 3-phosphate | cytosol | 2.3.1.15 | - | -
isotetradecanoyl-1-acylglycerol-3-phosphate O-acyltransferase | fa1coa + 1-isotetradecanoyl-sn-glycerol 3-phosphate → CoA + 1,2-diisotetradecanoyl-sn-glycerol 3-phosphate | cytosol | 2.3.1.51 | - | -
isotetradecanoyl-phosphatidate cytidylyltransferase | CTP + 1,2-diisotetradecanoyl-sn-glycerol 3-phosphate ⇌ PPi + CDP-1,2-diisotetradecanoylglycerol | cytosol | 2.7.7.41 | - | -
isotetradecanoyl-CDPdiacylglycerol-serine O-phosphatidyltransferase | L-Serine + CDP-1,2-diisotetradecanoylglycerol → CMP + H+ + Diisotetradecanoylphosphatidylserine | cytosol | 2.7.8.8 | - | -
isotetradecanoyl-CDPdiacylglycerol:sn-glycerol-3-phosphate 3-phosphatidyltransferase | Glycerol-3-phosphate + CDP-1,2-diisotetradecanoylglycerol → CMP + Diisotetradecanoylphosphatidylglycerophosphate | cytosol | 2.7.8.5 | - | -
fatty-acid--CoA ligase (Iso-C14:0) | ATP + CoA + H+ + fa1 → PPi + AMP + Iso-C14:0 CoA | cytosol | 6.2.1.3 | - | -
KAS11 | 12 NADPH + 17 H+ + 6 Malonyl-CoA + Isovaleryl-CoA → 5 H2O + 12 NADP + 7 CoA + 6 CO2 + fa11 | cytosol | 2.3.1.41 | - | -
FACOAL170(ISO) | ATP + CoA + H+ + fa11 → PPi + AMP + fa11coa | cytosol | 6.2.1.3 | - | -
isoheptadecanoyl-glycerol-3-phosphate O-acyltransferase | Glycerol-3-phosphate + fa11coa → CoA + 1-isoheptadecanoyl-sn-glycerol 3-phosphate | cytosol | 2.3.1.15 | - | -
isoheptadecanoyl-1-acylglycerol-3-phosphate O-acyltransferase | fa11coa + 1-isoheptadecanoyl-sn-glycerol 3-phosphate → CoA + 1,2-diisoheptadecanoyl-sn-glycerol 3-phosphate | cytosol | 2.3.1.51 | - | -
isoheptadecanoyl-phosphatidate cytidylyltransferase | CTP + 1,2-diisoheptadecanoyl-sn-glycerol 3-phosphate ⇌ PPi + CDP-1,2-diisoheptadecanoylglycerol | cytosol | 2.7.7.41 | - | -
isoheptadecanoyl-CDPdiacylglycerol-serine O-phosphatidyltransferase | L-Serine + CDP-1,2-diisoheptadecanoylglycerol → CMP + H+ + Diisoheptadecanoylphosphatidylserine | cytosol | 2.7.8.8 | - | -
isoheptadecanoyl-CDPdiacylglycerol:sn-glycerol-3-phosphate 3-phosphatidyltransferase | Glycerol-3-phosphate + CDP-1,2-diisoheptadecanoylglycerol → CMP + Diisoheptadecanoylphosphatidylglycerophosphate | cytosol | 2.7.8.5 | - | -
fatty-acid--CoA ligase (Iso-C17:0) | ATP + CoA + H+ + fa11 → PPi + AMP + Iso-C17:0 CoA | cytosol | 6.2.1.3 | - | -
KAS12 | 12 NADPH + 17 H+ + 6 Malonyl-CoA + 2-Methylbutyryl-CoA → 5 H2O + 12 NADP + 7 CoA + 6 CO2 + fa12 | cytosol | 2.3.1.41 | - | -
FACOAL170(anteiso) | ATP + CoA + H+ + fa12 → PPi + AMP + fa12coa | cytosol | 6.2.1.3 | - | -
anteisoheptadecanoyl-glycerol-3-phosphate O-acyltransferase | Glycerol-3-phosphate + fa12coa → CoA + 1-anteisoheptadecanoyl-sn-glycerol 3-phosphate | cytosol | 2.3.1.15 | - | -
anteisoheptadecanoyl-1-acylglycerol-3-phosphate O-acyltransferase | fa12coa + 1-anteisoheptadecanoyl-sn-glycerol 3-phosphate → CoA + 1,2-dianteisoheptadecanoyl-sn-glycerol 3-phosphate | cytosol | 2.3.1.51 | - | -
anteisoheptadecanoyl-phosphatidate cytidylyltransferase | CTP + 1,2-dianteisoheptadecanoyl-sn-glycerol 3-phosphate ⇌ PPi + CDP-1,2-dianteisoheptadecanoylglycerol | cytosol | 2.7.7.41 | - | -
anteisoheptadecanoyl-CDPdiacylglycerol-serine O-phosphatidyltransferase | L-Serine + CDP-1,2-dianteisoheptadecanoylglycerol → CMP + H+ + Dianteisoheptadecanoylphosphatidylserine | cytosol | 2.7.8.8 | - | -
anteisoheptadecanoyl-CDPdiacylglycerol:sn-glycerol-3-phosphate 3-phosphatidyltransferase | Glycerol-3-phosphate + CDP-1,2-dianteisoheptadecanoylglycerol → CMP + Dianteisoheptadecanoylphosphatidylglycerophosphate | cytosol | 2.7.8.5 | - | -
fatty-acid--CoA ligase (anteiso-C17:0) | ATP + CoA + H+ + fa12 → PPi + AMP + Anteiso-C17:0 CoA | cytosol | 6.2.1.3 | - | -
KAS3 | 10 NADPH + 14 H+ + 5 Malonyl-CoA + Isovaleryl-CoA → 4 H2O + 10 NADP + 6 CoA + 5 CO2 + fa3 | cytosol | 2.3.1.41 | - | -
FACOAL150(ISO) | ATP + CoA + H+ + fa3 → PPi + AMP + fa3coa | cytosol | 6.2.1.3 | - | -
isopentadecanoyl-glycerol-3-phosphate O-acyltransferase | Glycerol-3-phosphate + fa3coa → CoA + 1-isopentadecanoyl-sn-glycerol 3-phosphate | cytosol | 2.3.1.15 | - | -
isopentadecanoyl-1-acylglycerol-3-phosphate O-acyltransferase | fa3coa + 1-isopentadecanoyl-sn-glycerol 3-phosphate → CoA + 1,2-diisopentadecanoyl-sn-glycerol 3-phosphate | cytosol | 2.3.1.51 | - | -
isopentadecanoyl-phosphatidate cytidylyltransferase | CTP + 1,2-diisopentadecanoyl-sn-glycerol 3-phosphate ⇌ PPi + CDP-1,2-diisopentadecanoylglycerol | cytosol | 2.7.7.41 | - | -
isopentadecanoyl-CDPdiacylglycerol-serine O-phosphatidyltransferase | L-Serine + CDP-1,2-diisopentadecanoylglycerol → CMP + H+ + Diisopentadecanoylphosphatidylserine | cytosol | 2.7.8.8 | - | -
isopentadecanoyl-CDPdiacylglycerol:sn-glycerol-3-phosphate 3-phosphatidyltransferase | Glycerol-3-phosphate + CDP-1,2-diisopentadecanoylglycerol → CMP + Diisopentadecanoylphosphatidylglycerophosphate | cytosol | 2.7.8.5 | - | -
fatty-acid--CoA ligase (Iso-C15:0) | ATP + CoA + H+ + fa3 → PPi + AMP + Iso-C15:0 CoA | cytosol | 6.2.1.3 | - | -
KAS4 | 10 NADPH + 14 H+ + 5 Malonyl-CoA + 2-Methylbutyryl-CoA → 4 H2O + 10 NADP + 6 CoA + 5 CO2 + fa4 | cytosol | 2.3.1.41 | - | -
FACOAL150(anteiso) | ATP + CoA + H+ + fa4 → PPi + AMP + fa4coa | cytosol | 6.2.1.3 | - | -
anteisopentadecanoyl-glycerol-3-phosphate O-acyltransferase | Glycerol-3-phosphate + fa4coa → CoA + 1-anteisopentadecanoyl-sn-glycerol 3-phosphate | cytosol | 2.3.1.15 | - | -
anteisopentadecanoyl-1-acylglycerol-3-phosphate O-acyltransferase | fa4coa + 1-anteisopentadecanoyl-sn-glycerol 3-phosphate → CoA + 1,2-dianteisopentadecanoyl-sn-glycerol 3-phosphate | cytosol | 2.3.1.51 | - | -
anteisopentadecanoyl-phosphatidate cytidylyltransferase | CTP + 1,2-dianteisopentadecanoyl-sn-glycerol 3-phosphate ⇌ PPi + CDP-1,2-dianteisopentadecanoylglycerol | cytosol | 2.7.7.41 | - | -
anteisopentadecanoyl-CDPdiacylglycerol-serine O-phosphatidyltransferase | L-Serine + CDP-1,2-dianteisopentadecanoylglycerol → CMP + H+ + Dianteisopentadecanoylphosphatidylserine | cytosol | 2.7.8.8 | - | -
anteisopentadecanoyl-CDPdiacylglycerol:sn-glycerol-3-phosphate 3-phosphatidyltransferase | Glycerol-3-phosphate + CDP-1,2-dianteisopentadecanoylglycerol → CMP + Dianteisopentadecanoylphosphatidylglycerophosphate | cytosol | 2.7.8.5 | - | -
fatty-acid--CoA ligase (anteiso-C15:0) | ATP + CoA + H+ + fa4 → PPi + AMP + Anteiso-C15:0 CoA | cytosol | 6.2.1.3 | - | -
KAS6 | 12 NADPH + 17 H+ + 6 Malonyl-CoA + Isobutyryl-CoA → 5 H2O + 12 NADP + 7 CoA + 6 CO2 + fa6 | cytosol | 2.3.1.41 | - | -
FACOAL160(ISO) | ATP + CoA + H+ + fa6 → PPi + AMP + fa6coa | cytosol | 6.2.1.3 | - | -
isohexadecanoyl-glycerol-3-phosphate O-acyltransferase | Glycerol-3-phosphate + fa6coa → CoA + 1-isohexadecanoyl-sn-glycerol 3-phosphate | cytosol | 2.3.1.15 | - | -
isohexadecanoyl-1-acylglycerol-3-phosphate O-acyltransferase | fa6coa + 1-isohexadecanoyl-sn-glycerol 3-phosphate → CoA + 1,2-diisohexadecanoyl-sn-glycerol 3-phosphate | cytosol | 2.3.1.51 | - | -
isohexadecanoyl-phosphatidate cytidylyltransferase | CTP + 1,2-diisohexadecanoyl-sn-glycerol 3-phosphate ⇌ PPi + CDP-1,2-diisohexadecanoylglycerol | cytosol | 2.7.7.41 | - | -
isohexadecanoyl-CDPdiacylglycerol-serine O-phosphatidyltransferase | L-Serine + CDP-1,2-diisohexadecanoylglycerol → CMP + H+ + Diisohexadecanoylphosphatidylserine | cytosol | 2.7.8.8 | - | -
isohexadecanoyl-CDPdiacylglycerol:sn-glycerol-3-phosphate 3-phosphatidyltransferase | Glycerol-3-phosphate + CDP-1,2-diisohexadecanoylglycerol → CMP + Diisohexadecanoylphosphatidylglycerophosphate | cytosol | 2.7.8.5 | - | -
fatty-acid--CoA ligase (Iso-C16:0) | ATP + CoA + H+ + fa6 → PPi + AMP + Iso-C16:0 CoA | cytosol | 6.2.1.3 | - | -
b-ketoacyl synthetase (Anteiso-C17:1) | 11 NADPH + 16 H+ + 6 Malonyl-CoA + 2-Methylbutyryl-CoA ⇌ 5 H2O + 11 NADP + 7 CoA + 6 CO2 + Fatty acid (Anteiso-C17:1) | cytosol | 2.3.1.41 | - | -
fatty-acid--CoA ligase (anteiso-C17:1) | ATP + CoA + Fatty acid (Anteiso-C17:1) → PPi + AMP + Anteiso-C17:1 CoA | cytosol | 6.2.1.3 | - | -
b-ketoacyl synthetase (n-C18:0) | 16 NADPH + Acetyl-CoA + 23 H+ + 8 Malonyl-CoA → 7 H2O + 16 NADP + 9 CoA + 8 CO2 + ocdca | cytosol | 2.3.1.41 | - | -
fatty-acid-CoA ligase (octadecanoate transport via vectoral Co-A coupling) | ATP + CoA + H+ + ocdca → PPi + AMP + strcoa | cytosol | 6.2.1.3 | - | -
stearoyl-1-acylglycerol-3-phosphate O-acyltransferase | strcoa + 1-octadecanoyl-sn-glycerol 3-phosphate → CoA + 1,2-dioctadecanoyl-sn-glycerol 3-phosphate | cytosol | 2.3.1.51 | - | -
CDP-diacylglycerol synthetase (n-C18:0) | CTP + 1,2-dioctadecanoyl-sn-glycerol 3-phosphate ⇌ PPi + CDP-1,2-dioctadecanoylglycerol | cytosol | 2.7.7.41 | - | -
Phosphatidylglycerol synthase (n-C18:0) | Glycerol-3-phosphate + CDP-1,2-dioctadecanoylglycerol ⇌ CMP + Phosphatidylglycerophosphate dioctadecanoyl | cytosol | 2.7.8.5 | - | -
Phosphatidylserine syntase (n-C18:0) | L-Serine + CDP-1,2-dioctadecanoylglycerol → CMP + H+ + phosphatidylserine dioctadecanoyl | cytosol | 2.7.8.8 | - | -
Phosphatidylserine decarboxylase (n-C18:0) | 2 H+ + phosphatidylserine dioctadecanoyl ⇌ CO2 + phosphatidylethanolamine dioctadecanoyl | cytosol | 4.1.1.65 | - | -
b-ketoacyl synthetase (n-C18:1) | 15 NADPH + Acetyl-CoA + 22 H+ + 8 Malonyl-CoA → 7 H2O + 15 NADP + 9 CoA + 8 CO2 + octadecenoate | cytosol | 2.3.1.41 | - | -
fatty-acid-CoA ligase (octadecenoate transport via vectoral Co-A coupling) | ATP + CoA + H+ + octadecenoate → PPi + AMP + Octadecenoyl-CoA | cytosol | 6.2.1.3 | - | -
b-ketoacyl synthetase (Iso-C16:1) | 11 NADPH + 16 H+ + 6 Malonyl-CoA + Isobutyryl-CoA ⇌ 5 H2O + 11 NADP + 7 CoA + 6 CO2 + Fatty acid (Iso-C16:1) | cytosol | 2.3.1.41 | - | -
fatty-acid--CoA ligase (Iso-C16:1) | ATP + CoA + Fatty acid (Iso-C16:1) → PPi + AMP + Iso-C16:1 CoA | cytosol | 6.2.1.3 | - | -
b-ketoacyl synthetase (n-C16:1) | 13 NADPH + Acetyl-CoA + 19 H+ + 7 Malonyl-CoA → 6 H2O + 13 NADP + 8 CoA + 7 CO2 + hexadecenoate | cytosol | 2.3.1.41 | - | -
fatty-acid-CoA ligase (hexadecenoate transport via vectoral Co-A coupling) | ATP + CoA + H+ + hexadecenoate → PPi + AMP + Hexadecenoyl-CoA | cytosol | 6.2.1.3 | - | -
b-ketoacyl synthetase (Iso-C17:1) | 11 NADPH + 16 H+ + 6 Malonyl-CoA + Isovaleryl-CoA ⇌ 5 H2O + 11 NADP + 7 CoA + 6 CO2 + Fatty acid (Iso-C17:1) | cytosol | 2.3.1.41 | - | -
fatty-acid--CoA ligase (Iso-C17:1) | ATP + CoA + Fatty acid (Iso-C17:1) → PPi + AMP + Iso-C17:1 CoA | cytosol | 6.2.1.3 | - | -
Biomass_Bacteria | 54.613 H2O + 59.98 ATP + 0.001787 NAD + 4.5e-05 NADH + 0.000335 NADPH + 0.000112 NADP + 0.000168 CoA + 0.01128 NH3 + 0.000223 FAD + 0.000223 Pyridoxal phosphate + 0.000223 S-Adenosyl-L-methionine + 0.000279 Acetyl-CoA + 0.2557 L-Glutamate + 0.000223 Heme + 0.003008 Mn2+ + 0.5953 Glycine + 0.003008 Zn2+ + 0.4991 L-Alanine + 0.2091 GTP + 0.3334 L-Lysine + 0.2342 L-Aspartate + 0.000223 GSH + 0.00376 Sulfate + 0.2874 L-Arginine + 0.1298 CTP + 0.2557 L-Glutamine + 0.2097 L-Serine + 0.000223 TPP + 0.003008 Cu2+ + 0.1493 L-Methionine + 0.1401 UTP + 0.004512 Ca2+ + 0.05523 L-Tryptophan + 0.18 L-Phenylalanine + 0.134 L-Tyrosine + 3.1e-05 Malonyl-CoA + 9.8e-05 Succinyl-CoA + 0.08899 L-Cysteine + 0.000223 Tetrahydrofolate + 0.004512 Cl- + 0.4378 L-Leucine + 0.02481 dATP + 0.03327 Putrescine + 0.0921 L-Histidine + 0.000223 5-10-Methylenetetrahydrofolate + 0.2148 L-Proline + 0.2342 L-Asparagine + 0.003008 Co2+ + 0.4119 L-Valine + 0.2465 L-Threonine + 0.000223 10-Formyltetrahydrofolate + 0.000223 Chorismate + 0.000223 Riboflavin + 0.02561 dGTP + 0.007519 Mg + 0.006744 Spermidine + 0.2823 L-Isoleucine + 0.000223 5-Methyltetrahydrofolate + 0.02561 dCTP + 0.02481 TTP + 0.000223 Siroheme + 5.5e-05 Bactoprenyl diphosphate + 0.006767 Fe2+ + 0.006767 fe3 + 0.001345 two linked disacharide tripeptide murein units (uncrosslinked, middle of chain) + 0.000605 two disacharide linked murein units, tripeptide crosslinked tetrapeptide (A2pm->D-ala) (middle of chain) + 0.005381 two linked disacharide tetrapeptide murein units (uncrosslinked, middle of chain) + 0.005448 two disacharide linked murein units, tetrapeptide corsslinked tetrapeptide (A2pm->D-ala) (middle of chain) + 0.000673 three disacharide linked murein units (tetrapeptide crosslinked tetrapeptide (A2pm->D-ala) & tetrapeptide corsslinked tetrapeptide (A2pm->D-ala)) (middle of chain) → 59.81 ADP + 58.8062 Phosphate + 0.7498 PPi + 59.81 H+ + Biomass | cytosol | - | - | -
biotin-carboxyl-carrier-protein:carbon-dioxide ligase (ADP-forming) | ATP + H2CO3 + Holo-[carboxylase] ⇌ ADP + Phosphate + H+ + Carboxybiotin-carboxyl-carrier protein | cytosol | 6.3.4.14 | - | -
Acetyl-CoA:heparan-alpha-D-glucosaminide N-acetyltransferase | Acetyl-CoA + Heparan sulfate alpha-D-glucosaminide ⇌ CoA + Heparan sulfate N-acetyl-alpha-D-glucosaminide | cytosol | 2.3.1.78 | - | -
D-glucose O-acetyltransferase | Acetyl-CoA + D-Glucose → CoA + 6-Acetyl-D-glucose | cytosol | 2.3.1.79 | - | -
Spermidine acetyltransferase (N8) | Acetyl-CoA + Spermidine → CoA + H+ + N8-Acetylspermidine | cytosol | 2.3.1.57 | - | -
Spermidine acetyltransferase (spermine) | 2 Acetyl-CoA + Spermine → 2 CoA + 2 H+ + N1,N12-Diacetylspermine | cytosol | 2.3.1.57 | - | -
acetyl-CoA:phosphinothricin N-acetyltransferase | Acetyl-CoA + Phosphinothricin ⇌ CoA + N-Acetylphinothricin | cytosol | 2.3.1.183 | - | -
10-Formyltetrahydrofolate:L-glutamate ligase (ADP-forming) | ATP + L-Glutamate + 10-Formyltetrahydrofolate → ADP + Phosphate + H+ + 10-Formyl-THF-L-glutamate | cytosol | 6.3.2.12, 6.3.2.17 | - | -
10-Formyltetrahydrofolyl L-glutamate:L-glutamate gamma-ligase | ATP + L-Glutamate + 10-Formyl-THF-L-glutamate → ADP + Phosphate + H+ + 10-Formyl-THF-polyglutamate | cytosol | 6.3.2.17 | - | -
4-Hydroxy-L-glutamate:2-oxoglutarate aminotransferase | 2-Oxoglutarate + 4-Hydroxy-L-glutamate ⇌ L-Glutamate + 4-Hydroxy-2-oxoglutarate | cytosol | 2.6.1.23, 2.6.1.1 | - | -
L-Glutamate:ferredoxin oxidoreductase (transaminating) | 2 L-Glutamate + Oxidizedferredoxin ⇌ 2-Oxoglutarate + L-Glutamine + 2 H+ + Reducedferredoxin | cytosol | 1.4.7.1 | - | -
Oxalosuccinate:NADP+ oxidoreductase (decarboxylating) | NADPH + CO2 + 2-Oxoglutarate → NADP + 2 H+ + Oxalosuccinate | cytosol | 1.1.1.42 | - | -
2-oxoglutarate synthase (rev) | CO2 + H+ + Succinyl-CoA + Reducedferredoxin ⇌ CoA + 2-Oxoglutarate + Oxidizedferredoxin | cytosol | 1.2.7.3 | - | -
rxn11732 | NADH + 2-Oxoglutarate + H+ → NAD + 2-Hydroxyglutarate | cytosol | 1.1.1.95 | - | -
Reduced ferredoxin:H+ oxidoreductase | 2 Oxidizedferredoxin + H2 → 2 H+ + 2 Reducedferredoxin | cytosol | 1.12.7.2 | - | -
2-oxobutanoate:ferredoxin 2-oxidoreductase (CoA-propionylating) | CoA + 2-Oxobutyrate + Oxidizedferredoxin ⇌ CO2 + H+ + Propionyl-CoA + Reducedferredoxin | cytosol | 1.2.7.1, 1.2.7.2 | - | -
3-(indol-3-yl)pyruvate:ferredoxin oxidoreductase | CO2 + H+ + S-2-(Indol-3-yl)acetyl-CoA + Reducedferredoxin → CoA + Indolepyruvate + Oxidizedferredoxin | cytosol | 1.2.7.8 | - | -
rxn05938 | CoA + Pyruvate + Oxidizedferredoxin → CO2 + Acetyl-CoA + H+ + Reducedferredoxin | cytosol | 1.2.7.1 | - | -
Glycodeoxycholate amidohydrolase | H2O + Glycodeoxycholate ⇌ Glycine + Deoxycholate | cytosol | 3.5.1.24 | - | -
aminopeptidase (pro-gly) | H2O + L-Prolinylglycine ⇌ Glycine + L-Proline | cytosol | 3.4.11.2 | - | -
glycine-cleavage complex (lipoamide), mitochondrial | Glycine + H+ + Lipoamide ⇌ CO2 + S-aminomethyldihydrolipoamide | cytosol | 1.4.4.2 | - | -
glycine-cleavage system (lipoamide) irreversible, mitochondrial | Tetrahydrofolate + S-aminomethyldihydrolipoamide ⇌ NH3 + 5-10-Methylenetetrahydrofolate + Dihydrolipoamide | cytosol | 2.1.2.10 | - | -
5-Methyltetrahyfrofolate:(acceptor) oxidoreductase | 5-10-Methylenetetrahydrofolate + FADH2 ⇌ FAD + 5-Methyltetrahydrofolate | cytosol | 1.5.1.20, 1.7.99.5 | - | -
TMDSf | 5-10-Methylenetetrahydrofolate + dUMP + FMNH2 ⇌ FMN + Tetrahydrofolate + dTMP | cytosol | 2.1.1.45 | - | -
PDH2 | CoA + Pyruvate + FMN + H+ → CO2 + Acetyl-CoA + FMNH2 | cytosol | 1.2.7.1 | - | -
5,6,7,8-Tetrahydrofolate:NAD+ oxidoreductase | NAD + Tetrahydrofolate → NADH + 3 H+ + Folate | cytosol | 1.5.1.3 | - | -
5,6,7,8-Tetrahydrofolate:NADP+ oxidoreductase | NADP + Tetrahydrofolate → NADPH + 3 H+ + Folate | cytosol | 1.5.1.3 | - | -
Dihydrolipoamide:NAD+ oxidoreductase | NAD + Dihydrolipoamide ⇌ NADH + H+ + Lipoamide | cytosol | 1.8.1.4 | - | -
thiazole phosphate synthesis (xylulose 5-phosphate), yeast-specific | Glycine + H+ + L-Cysteine + D-Xylulose5-phosphate + O-Acetyl-L-homoserine → 3 H2O + CO2 + NH3 + Pyruvate + Acetate + GABA + 4-Methyl-5--2-phosphoethyl-thiazole | cytosol | - | - | -
Cystathionine L-homocysteine-lyase (deaminating) | H2O + Cystathionine ⇌ NH3 + Pyruvate + Homocysteine | cytosol | 4.4.1.8 | - | -
2-Acetolactate pyruvate-lyase (carboxylating) | TPP + ALCTT ⇌ Pyruvate + 2-Hydroxyethyl-ThPP | cytosol | 2.2.1.6 | - | -
rxn90004 | Pyruvate + dCTP ⇌ Phosphoenolpyruvate + dCDP | cytosol | 2.7.1.40 | - | -
CTP:pyruvate O2-phosphotransferase | Phosphoenolpyruvate + CDP → Pyruvate + CTP | cytosol | 2.7.1.40 | - | -
rxn90005 | Pyruvate + TTP ⇌ Phosphoenolpyruvate + dTDP | cytosol | 2.7.1.40 | - | -
UTP:pyruvate O2-phosphotransferase | UDP + Phosphoenolpyruvate → Pyruvate + UTP | cytosol | 2.7.1.40 | - | -
UTP:D-fructose-6-phosphate 1-phosphotransferase | UTP + D-fructose-6-phosphate → UDP + D-fructose-1,6-bisphosphate | cytosol | 2.7.1.11 | - | -
UTP:Sedoheptulose 7-phosphate 1-phosphotransferase | UTP + Sedoheptulose7-phosphate → UDP + Sedoheptulose 1,7-bisphosphate | cytosol | 2.7.1.11 | - | -
UDP-N-acetylglucosamine diphosphorylase | UTP + N-Acetyl-D-glucosamine1-phosphate ⇌ PPi + UDP-N-acetyl-D-galactosamine | cytosol | 2.7.7.23 | - | -
UDP-N-acetyl-D-galactosamine pyrophosphohydrolase (periplasm) | H2O + UDP-N-acetyl-D-galactosamine → UMP + N-Acetyl-D-galactosamine 1-phosphate | cytosol | 3.6.1.45 | - | -
UDPMurAc(oyl-L-Ala-D-gamma-Glu-L-Lys-D-Ala-D-Ala):undecaprenyl- | Undecaprenylphosphate + UDP-N-acetylmuramoyl-L-alanyl-D-glutamyl-L-lysyl-D-alanyl-D-alanine ⇌ UMP + N-acetylmuramoyl-L-alanyl-D-glutamyl-L-lysyl-D-alanyl-D-alanine-diphosphoundecaprenol | cytosol | 2.7.8.13 | - | -
UDP-N-acetylglucosamine-N-acetylmuramyl-(pentapeptide)pyrophosphoryl-undecaprenol N-acetylglucosamine transferase | UDP-N-acetylglucosamine + N-acetylmuramoyl-L-alanyl-D-glutamyl-L-lysyl-D-alanyl-D-alanine-diphosphoundecaprenol ⇌ UDP + Undecaprenyl-diphospho-N-acetylmuramoyl-(N-acetylglucosamine)-L-alanyl-D-glutamyl-L-lysyl-D-alanyl-D-alanine | cytosol | 2.4.1.227 | - | -
Undecaprenyl-diphospho-N-acetylmuramoyl-(N-acetylglucosamine)- | ATP + NH3 + Undecaprenyl-diphospho-N-acetylmuramoyl-(N-acetylglucosamine)-L-alanyl-D-glutamyl-L-lysyl-D-alanyl-D-alanine → ADP + Phosphate + H+ + Undecaprenyl-diphospho-N-acetylmuramoyl-(N-acetylglucosamine)-L-alanyl-D-glutaminyl-L-lysyl-D-alanyl-D-alanine | cytosol | 6.3.1.2 | - | -
N-acetyl-D-galactosamine 1-phosphatase (periplasm) | H2O + N-Acetyl-D-galactosamine 1-phosphate → Phosphate + H+ + N-Acetyl-D-chondrosamine | cytosol | 3.1.3.10 | - | -
ITP:pyruvate O2-phosphotransferase | Phosphoenolpyruvate + IDP → Pyruvate + ITP | cytosol | 2.7.1.40 | - | -
ITP:D-fructose-6-phosphate 1-phosphotransferase | ITP + D-fructose-6-phosphate → IDP + D-fructose-1,6-bisphosphate | cytosol | 2.7.1.11 | - | -
adentylate kinase (ITP) | AMP + ITP ⇌ ADP + IDP | cytosol | 2.7.4.3 | - | -
ITP:Sedoheptulose 7-phosphate 1-phosphotransferase | ITP + Sedoheptulose7-phosphate → IDP + Sedoheptulose 1,7-bisphosphate | cytosol | 2.7.1.11 | - | -
CTP:D-fructose-6-phosphate 1-phosphotransferase | CTP + D-fructose-6-phosphate → CDP + D-fructose-1,6-bisphosphate | cytosol | 2.7.1.11 | - | -
CTP:Sedoheptulose 7-phosphate 1-phosphotransferase | CTP + Sedoheptulose7-phosphate → CDP + Sedoheptulose 1,7-bisphosphate | cytosol | 2.7.1.11 | - | -
CTP:N-acylneuraminate cytidylyltransferase | CTP + N-Acylneuraminate → PPi + CMP-N-acylneuraminate | cytosol | 2.7.7.43 | - | -
CDP-diacylglycerol synthetase (n-C12:0) | CTP + 1,2-didodecanoyl-sn-glycerol 3-phosphate ⇌ PPi + CDP-1,2-didodecanoylglycerol | cytosol | 2.7.7.41 | - | -
Phosphatidylglycerol synthase (n-C12:0) | Glycerol-3-phosphate + CDP-1,2-didodecanoylglycerol ⇌ CMP + Phosphatidylglycerophosphate didodecanoyl | cytosol | 2.7.8.5 | - | -
Phosphatidylserine syntase (n-C12:0) | L-Serine + CDP-1,2-didodecanoylglycerol → CMP + H+ + phosphatidylserine didodecanoyl | cytosol | 2.7.8.8 | - | -
Phosphatidylserine decarboxylase (n-C12:0) | 2 H+ + phosphatidylserine didodecanoyl ⇌ CO2 + phosphatidylethanolamine didodecanoyl | cytosol | 4.1.1.65 | - | -
CDP-diacylglycerol synthetase (n-C14:0) | CTP + 1,2-ditetradecanoyl-sn-glycerol 3-phosphate ⇌ PPi + CDP-1,2-ditetradecanoylglycerol | cytosol | 2.7.7.41 | - | -
Phosphatidylglycerol synthase (n-C14:0) | Glycerol-3-phosphate + CDP-1,2-ditetradecanoylglycerol ⇌ CMP + Phosphatidylglycerophosphate ditetradecanoyl | cytosol | 2.7.8.5 | - | -
Phosphatidylserine syntase (n-C14:0) | L-Serine + CDP-1,2-ditetradecanoylglycerol → CMP + H+ + phosphatidylserine ditetradecanoyl | cytosol | 2.7.8.8 | - | -
Phosphatidylserine decarboxylase (n-C14:0) | 2 H+ + phosphatidylserine ditetradecanoyl ⇌ CO2 + phosphatidylethanolamine ditetradecanoyl | cytosol | 4.1.1.65 | - | -
CDP-diacylglycerol synthetase (n-C14:1) | CTP + 1,2-ditetradec-7-enoyl-sn-glycerol 3-phosphate ⇌ PPi + CDP-1,2-ditetradec-7-enoylglycerol | cytosol | 2.7.7.41 | - | -
Phosphatidylglycerol synthase (n-C14:1) | Glycerol-3-phosphate + CDP-1,2-ditetradec-7-enoylglycerol ⇌ CMP + Phosphatidylglycerophosphate ditetradec-7-enoyl | cytosol | 2.7.8.5 | - | -
Phosphatidylserine syntase (n-C14:1) | L-Serine + CDP-1,2-ditetradec-7-enoylglycerol → CMP + H+ + phosphatidylserine ditetradec-7-enoyl | cytosol | 2.7.8.8 | - | -
Phosphatidylserine decarboxylase (n-C14:1) | 2 H+ + phosphatidylserine ditetradec-7-enoyl ⇌ CO2 + phosphatidylethanolamine ditetradec-7-enoyl | cytosol | 4.1.1.65 | - | -
CDP-diacylglycerol synthetase (n-C16:0) | CTP + 1,2-dihexadecanoyl-sn-glycerol 3-phosphate ⇌ PPi + CDP-1,2-dihexadecanoylglycerol | cytosol | 2.7.7.41 | - | -
Phosphatidylglycerol synthase (n-C16:0) | Glycerol-3-phosphate + CDP-1,2-dihexadecanoylglycerol → CMP + Phosphatidylglycerophosphate dihexadecanoyl | cytosol | 2.7.8.5 | - | -
Phosphatidylserine syntase (n-C16:0) | L-Serine + CDP-1,2-dihexadecanoylglycerol → CMP + H+ + phosphatidylserine dihexadecanoyl | cytosol | 2.7.8.8 | - | -
Phosphatidylserine decarboxylase (n-C16:0) | 2 H+ + phosphatidylserine dihexadecanoyl ⇌ CO2 + phosphatidylethanolamine dihexadecanoyl | cytosol | 4.1.1.65 | - | -
CDP-diacylglycerol synthetase (n-C16:1) | CTP + 1,2-dihexadec-9-enoyl-sn-glycerol 3-phosphate ⇌ PPi + CDP-1,2-dihexadec-9-enoylglycerol | cytosol | 2.7.7.41 | - | -
Phosphatidylglycerol synthase (n-C16:1) | Glycerol-3-phosphate + CDP-1,2-dihexadec-9-enoylglycerol ⇌ CMP + Phosphatidylglycerophosphate dihexadec-9-enoyl | cytosol | 2.7.8.5 | - | -
Phosphatidylserine syntase (n-C16:1) | L-Serine + CDP-1,2-dihexadec-9-enoylglycerol → CMP + H+ + phosphatidylserine dihexadec-9-enoyl | cytosol | 2.7.8.8 | - | -
Phosphatidylserine decarboxylase (n-C16:1) | 2 H+ + phosphatidylserine dihexadec-9-enoyl ⇌ CO2 + phosphatidylethanolamine dihexadec-9enoyl | cytosol | 4.1.1.65 | - | -
cyclopropane fatty acid synthase (Phosphatidylethanolamine, n-C16:0) | 2 S-Adenosyl-L-methionine + phosphatidylethanolamine dihexadec-9enoyl → 2 S-Adenosyl-homocysteine + 3 H+ + cyclopropane phosphatidylethanolamine dihexadec-9,10-cyclo-anoyl | cytosol | 2.1.1.79 | - | -
S-adenosyl-L-methionine:cobalt-factor-II C20-methyltransferase | S-Adenosyl-L-methionine + Cobalt-precorrin 2 ⇌ S-Adenosyl-homocysteine + H+ + Cobalt-precorrin 3 | cytosol | 2.1.1.151 | - | -
precorrin-6Y C5,15-methyltransferase (decarboxylating) | 2 S-Adenosyl-L-methionine + Cobalt-precorrin 6B ⇌ CO2 + 2 S-Adenosyl-homocysteine + H+ + Cobalt-precorrin 8 | cytosol | 2.1.1.132 | - | -
uroporphyrinogen methyltransferase | 2 S-Adenosyl-L-methionine + UroporphyrinogenIII ⇌ 2 S-Adenosyl-homocysteine + 4 H+ + Sirohydrochlorin | cytosol | 2.1.1.107 | - | -
sirohydrochlorin ferrochelatase | Fe2+ + Sirohydrochlorin ⇌ 2 H+ + Siroheme | cytosol | - | - | -
CDP-diacylglycerol synthetase (n-C18:1) | CTP + 1,2-dioctadec-11-enoyl-sn-glycerol 3-phosphate ⇌ PPi + CDP-1,2-dioctadec-11-enoylglycerol | cytosol | 2.7.7.41 | - | -
Phosphatidylglycerol synthase (n-C18:1) | Glycerol-3-phosphate + CDP-1,2-dioctadec-11-enoylglycerol ⇌ CMP + Phosphatidylglycerophosphate dioctadec-11-enoyl | cytosol | 2.7.8.5 | - | -
Phosphatidylserine syntase (n-C18:1) | L-Serine + CDP-1,2-dioctadec-11-enoylglycerol → CMP + H+ + phosphatidylserine dioctadec-11-enoyl | cytosol | 2.7.8.8 | - | -
Phosphatidylserine decarboxylase (n-C18:1) | 2 H+ + phosphatidylserine dioctadec-11-enoyl ⇌ CO2 + phosphatidylethanolamine dioctadec-11-enoyl | cytosol | 4.1.1.65 | - | -
cyclopropane fatty acid synthase (Phosphatidylethanolamine, n-C18:0) | 2 S-Adenosyl-L-methionine + phosphatidylethanolamine dioctadec-11-enoyl → 2 S-Adenosyl-homocysteine + 3 H+ + cyclopropane phosphatidylethanolamine dioctadec-11,12-cyclo-anoyl | cytosol | 2.1.1.79 | - | -
ribonucleoside-triphosphate reductase (CTP) (flavodoxin) | CTP + flavodoxin (reduced) ⇌ H2O + dCTP + flavodoxin (oxidized) | cytosol | - | - | -
flavodoxin reductase (NADPH) | NADPH + H+ + flavodoxin (oxidized) ⇌ NADP + flavodoxin (reduced) | cytosol | 1.18.1.2 | - | -
ribonucleoside-triphosphate reductase (ATP) (flavodoxin) | ATP + flavodoxin (reduced) ⇌ H2O + dATP + flavodoxin (oxidized) | cytosol | - | - | -
rxn90003 | H+ + dATP + 3-Phosphoglycerate ⇌ dADP + 1,3-Bisphospho-D-glycerate | cytosol | 2.7.2.3 | - | -
3-Phospho-D-glyceroyl phosphate phosphohydrolase | H2O + 1,3-Bisphospho-D-glycerate → Phosphate + 2 H+ + 3-Phosphoglycerate | cytosol | 3.6.1.7 | - | -
rxn90002 | H+ + 3-Phosphoglycerate + dGTP ⇌ 1,3-Bisphospho-D-glycerate + dGDP | cytosol | 2.7.2.3 | - | -
mevalonate kinase (ctp) | CTP + Mevalonic acid → CDP + 5-phosphomevalonate | cytosol | 2.7.1.36 | - | -
phosphopantothenate-cysteine ligase | CTP + L-Cysteine + 4-phosphopantothenate → Phosphate + H+ + CDP + (R)-4'-Phosphopantothenoyl-L-cysteine | cytosol | 6.3.2.5 | - | -
(S)-2-Aceto-2-hydroxybutanoate pyruvate-lyase (carboxylating) | 2-Oxobutyrate + 2-Hydroxyethyl-ThPP → TPP + 2-Aceto-2-hydroxybutanoate | cytosol | 2.2.1.6 | - | -
D-xylulose-5-phosphate:thiamin diphosphate | TPP + D-Xylulose5-phosphate ⇌ Glyceraldehyde3-phosphate + 2-(1,2-Dihydroxyethyl)-TPP | cytosol | 2.2.1.1, 2.2.1.3 | - | -
D-Sedoheptulose-7-phosphate:thiamin diphosphate | TPP + Sedoheptulose7-phosphate ⇌ ribose-5-phosphate + 2-(1,2-Dihydroxyethyl)-TPP | cytosol | 2.2.1.1 | - | -
thiamin diphosphatase, extracellular | 2 H2O + TPP → 2 Phosphate + 2 H+ + Thiamin | cytosol | 3.1.3.2 | - | -
proline oxidase | L-Proline + Ubiquinone-8 → H+ + 1-Pyrroline-5-carboxylate + Ubiquinol-8 | cytosol | 1.5.1.2 | - | -
Taurodeoxycholate amidohydrolase | H2O + Taurodeoxycholate ⇌ Taurine + Deoxycholate | cytosol | 3.5.1.24 | - | -
D-Mannose-6-phosphate ketol-isomerase | D-mannose-6-phosphate ⇌ D-fructose-6-phosphate | cytosol | 5.3.1.8 | - | -
Pyrophosphate:D-fructose-6-phosphate 1-phosphotransferase | PPi + D-fructose-6-phosphate → Phosphate + H+ + D-fructose-1,6-bisphosphate | cytosol | 2.7.1.90 | - | -
D-Glucose-6-phosphate ketol-isomerase | D-glucose-6-phosphate ⇌ D-fructose-6-phosphate | cytosol | 5.3.1.9 | - | -
trans-1,2-dihydrobenzene-1,2-diol:NADP+ oxidoreductase | NADP + trans-1,2-Dihydrobenzene-1,2-diol → NADPH + H+ + Catechol | cytosol | 1.3.1.20 | - | -